A KEGG organism pathway
Organism: Colletotrichum destructivum (Eukaryotes > Fungi > Ascomycetes > Sordariomycetes)
Derived from the reference map by orthology, which does not show that the pathway is active here.

[Reaction sequence 1]
1. alpha-D-Glucose => alpha-D-Glucose 6-phosphate. ATP + alpha-D-Glucose <=> ADP + alpha-D-Glucose 6-phosphate (R01786, EC 2.7.1.1). Catalysed by hexokinase: CDEST_02984 (87939487), CDEST_04270 (87940773), CDEST_07810 (87944313), CDEST_08791 (87945294).
2. alpha-D-Glucose 6-phosphate <=> D-Fructose 6-phosphate (R13199, EC 5.3.1.9). Catalysed by glucose-6-phosphate isomerase: CDEST_10606 (87947106).
3. D-Fructose 6-phosphate => D-Fructose 1,6-bisphosphate. ATP + D-Fructose 6-phosphate <=> ADP + D-Fructose 1,6-bisphosphate (R00756, EC 2.7.1.11). Catalysed by 6-phosphofructokinase 1: CDEST_08281 (87944784).
4. D-Fructose 1,6-bisphosphate <=> Glycerone phosphate + D-Glyceraldehyde 3-phosphate (R01068, EC 4.1.2.13). Catalysed by fructose-bisphosphate aldolase, class II: CDEST_11299 (87947799), CDEST_12615 (87949115), CDEST_12778 (87949278).
5. Glycerone phosphate <=> D-Glyceraldehyde 3-phosphate. D-Glyceraldehyde 3-phosphate <=> Glycerone phosphate (R01015, EC 5.3.1.1). Catalysed by triosephosphate isomerase (TIM): CDEST_00632 (87937135), CDEST_10427 (87946929).
6. D-Glyceraldehyde 3-phosphate <=> 3-Phospho-D-glyceroyl phosphate. D-Glyceraldehyde 3-phosphate + Orthophosphate + NAD+ <=> 3-Phospho-D-glyceroyl phosphate + NADH + H+ (R01061, EC 1.2.1.12). Catalysed by glyceraldehyde 3-phosphate dehydrogenase (phosphorylating): CDEST_06731 (87943234).
7. 3-Phospho-D-glyceroyl phosphate <=> 3-Phospho-D-glycerate. ATP + 3-Phospho-D-glycerate <=> ADP + 3-Phospho-D-glyceroyl phosphate (R01512, EC 2.7.2.3). Catalysed by phosphoglycerate kinase: CDEST_02219 (87938722).
8. 3-Phospho-D-glycerate <=> 2-Phospho-D-glycerate. 2-Phospho-D-glycerate <=> 3-Phospho-D-glycerate (R01518, EC 5.4.2.12). Catalysed by 2,3-bisphosphoglycerate-independent phosphoglycerate mutase: CDEST_03609 (87940112).
9. 2-Phospho-D-glycerate <=> Phosphoenolpyruvate. 2-Phospho-D-glycerate <=> Phosphoenolpyruvate + H2O (R00658, EC 4.2.1.11). Catalysed by enolase 1/2/3: CDEST_03327 (87939830).
10. Phosphoenolpyruvate => Pyruvate. ATP + Pyruvate <=> ADP + Phosphoenolpyruvate (R00200, EC 2.7.1.40). Catalysed by pyruvate kinase: CDEST_12867 (87949367).

[Reaction sequence 2]
1. Oxaloacetate => Phosphoenolpyruvate. ATP + Oxaloacetate <=> ADP + Phosphoenolpyruvate + CO2 (R00341, EC 4.1.1.49). Catalysed by phosphoenolpyruvate carboxykinase (ATP): CDEST_11278 (87947778).
2. Phosphoenolpyruvate <=> 2-Phospho-D-glycerate. Reaction R00658 (CDEST_03327), as in step 9 of reaction sequence 1.
3. 2-Phospho-D-glycerate <=> 3-Phospho-D-glycerate. Reaction R01518 (CDEST_03609), as in step 8 of reaction sequence 1.
4. 3-Phospho-D-glycerate <=> 3-Phospho-D-glyceroyl phosphate. Reaction R01512 (CDEST_02219), as in step 7 of reaction sequence 1.
5. 3-Phospho-D-glyceroyl phosphate <=> D-Glyceraldehyde 3-phosphate. Reaction R01061 (CDEST_06731), as in step 6 of reaction sequence 1.
6. D-Glyceraldehyde 3-phosphate <=> Glycerone phosphate. Reaction R01015 (CDEST_00632, CDEST_10427), as in step 5 of reaction sequence 1.
7. Glycerone phosphate + D-Glyceraldehyde 3-phosphate <=> D-Fructose 1,6-bisphosphate. Reaction R01068 (CDEST_11299, CDEST_12615, CDEST_12778), as in step 4 of reaction sequence 1.
8. D-Fructose 1,6-bisphosphate => D-Fructose 6-phosphate. D-Fructose 1,6-bisphosphate + H2O <=> D-Fructose 6-phosphate + Orthophosphate (R00762, EC 3.1.3.11). Catalysed by fructose-1,6-bisphosphatase I: CDEST_11228 (87947728).

[Reaction sequence 3]
1. Pyruvate + Thiamin diphosphate => 2-(alpha-Hydroxyethyl)thiamine diphosphate. Pyruvate + Thiamin diphosphate <=> 2-(alpha-Hydroxyethyl)thiamine diphosphate + CO2 (R00014, EC 1.2.4.1, 4.1.1.1). Catalysed by pyruvate dehydrogenase E1 component subunit alpha: CDEST_00922 (87937425); pyruvate dehydrogenase E1 component subunit beta: CDEST_08385 (87944888); pyruvate decarboxylase: CDEST_03387 (87939890), CDEST_04518 (87941021).
2. 2-(alpha-Hydroxyethyl)thiamine diphosphate + Enzyme N6-(lipoyl)lysine <=> [Dihydrolipoyllysine-residue acetyltransferase] S-acetyldihydrolipoyllysine + Thiamin diphosphate (R03270, EC 1.2.4.1). Catalysed by pyruvate dehydrogenase E1 component subunit alpha: CDEST_00922; pyruvate dehydrogenase E1 component subunit beta: CDEST_08385.
3. [Dihydrolipoyllysine-residue acetyltransferase] S-acetyldihydrolipoyllysine <=> Acetyl-CoA + Enzyme N6-(dihydrolipoyl)lysine. Acetyl-CoA + Enzyme N6-(dihydrolipoyl)lysine <=> CoA + [Dihydrolipoyllysine-residue acetyltransferase] S-acetyldihydrolipoyllysine (R02569, EC 2.3.1.12). Catalysed by pyruvate dehydrogenase E2 component (dihydrolipoyllysine-residue acetyltransferase): CDEST_05774 (87942277).
  Alternative to steps 1-3: Pyruvate => Acetyl-CoA. Pyruvate + CoA + NAD+ <=> Acetyl-CoA + CO2 + NADH + H+ (R00209, EC 1.2.1.104). Catalysed by pyruvate dehydrogenase E1 component subunit alpha: CDEST_00922; pyruvate dehydrogenase E1 component subunit beta: CDEST_08385; dihydrolipoyl dehydrogenase: CDEST_03375 (87939878); pyruvate dehydrogenase E2 component (dihydrolipoyllysine-residue acetyltransferase): CDEST_05774.
4. Enzyme N6-(dihydrolipoyl)lysine <=> Enzyme N6-(lipoyl)lysine. Enzyme N6-(dihydrolipoyl)lysine + NAD+ <=> Enzyme N6-(lipoyl)lysine + NADH + H+ (R07618, EC 1.8.1.4). Catalysed by dihydrolipoyl dehydrogenase: CDEST_03375.

[Further reactions]
  alpha-D-Glucose <=> beta-D-Glucose (R01602, EC 5.1.3.3). Catalysed by aldose 1-epimerase: CDEST_03647 (87940150), CDEST_07001 (87943504).
  beta-D-Glucose => beta-D-Glucose 6-phosphate. ATP + beta-D-Glucose <=> ADP + beta-D-Glucose 6-phosphate (R01600, EC 2.7.1.1). Catalysed by hexokinase: CDEST_02984, CDEST_04270, CDEST_07810, CDEST_08791.
  alpha-D-Glucose 6-phosphate <=> beta-D-Glucose 6-phosphate (R02739, EC 5.1.3.15, 5.3.1.9). Catalysed by glucose-6-phosphate 1-epimerase: CDEST_12498 (87948998); glucose-6-phosphate isomerase: CDEST_10606.
  alpha-D-Glucose 6-phosphate <=> beta-D-Fructose 6-phosphate (R02740, EC 5.3.1.9). Catalysed by glucose-6-phosphate isomerase: CDEST_10606.
  Acetate => Acetyl-CoA. ATP + Acetate + CoA <=> AMP + Diphosphate + Acetyl-CoA (R00235, EC 6.2.1.1). Catalysed by acetyl-CoA synthetase: CDEST_06830 (87943333).
  2-(alpha-Hydroxyethyl)thiamine diphosphate => Acetaldehyde. Acetaldehyde + Thiamin diphosphate <=> 2-(alpha-Hydroxyethyl)thiamine diphosphate (R00755, EC 4.1.1.1). Catalysed by pyruvate decarboxylase: CDEST_03387, CDEST_04518.
  Acetaldehyde <=> Acetate. Acetaldehyde + NAD+ + H2O <=> Acetate + NADH + H+ (R00710, EC 1.2.1.3). Catalysed by aldehyde dehydrogenase (NAD+): CDEST_06925 (87943428), CDEST_07357 (87943860), CDEST_09415 (87945918), CDEST_13484 (87949984).
  Ethanol <=> Acetaldehyde. Ethanol + NADP+ <=> Acetaldehyde + NADPH + H+ (R00746, EC 1.1.1.2). Catalysed by alcohol dehydrogenase (NADP+): CDEST_01605 (87938108), CDEST_01803 (87938306), CDEST_02491 (87938994), CDEST_06245 (87942748), CDEST_08692 (87945195), CDEST_11175 (87947675).
  Ethanol <=> Acetaldehyde. Ethanol + NAD+ <=> Acetaldehyde + NADH + H+ (R00754, EC 1.1.1.1). Catalysed by S-(hydroxymethyl)glutathione dehydrogenase / alcohol dehydrogenase: CDEST_13403 (87949903); alcohol dehydrogenase, propanol-preferring: CDEST_01741 (87938244), CDEST_05574 (87942077), CDEST_06144 (87942647), CDEST_06647 (87943150), CDEST_09692 (87946195), CDEST_11876 (87948376), CDEST_14533 (87951033).
  D-Glucose 1-phosphate <=> alpha-D-Glucose 6-phosphate (R00959, EC 5.4.2.2). Catalysed by phosphoglucomutase: CDEST_09864 (87946366).

The pathway described above: Glycolysis / Gluconeogenesis - Colletotrichum destructivum
KEGG pathway cdet00010
Class: Metabolism > Carbohydrate metabolism

[Modules complete in this genome]
  Glycolysis, core module involving three-carbon compounds (M00002)
  Gluconeogenesis, oxaloacetate => fructose-6P (M00003)
  Glycolysis (Embden-Meyerhof pathway), glucose => pyruvate (M00001)
  Pyruvate oxidation, pyruvate => acetyl-CoA (M00307)
